Protein translocation > chloroplast > outer envelope insertion system > chaperone (AKR2)
Erigeron canadensis, MapMan bin assignment (PLAZA 5.0)

Identifier: 23.1.1.1
Parent bin: Protein translocation > chloroplast > outer envelope insertion system

Genes assigned to this bin (2):
- ECA234G3511
- ECA240G4174
